# Sinomonas flava 2-60-2

Carbohydrate-active enzymes of this genome, by CAZy family (locus or protein name [GenBank protein]).
Taxonomy ID: 496857
Lineage: cellular organisms; Bacteria; Bacillati; Actinomycetota; Actinomycetes; Micrococcales; Micrococcaceae; Sinomonas
Glycoside Hydrolases (GH) in 38 proteins; GlycosylTransferases (GT) in 42 proteins; Carbohydrate Esterases (CE) in 4 proteins; Carbohydrate-Binding Modules (CBM) in 9 proteins

GH1 (1): ACLVWL_13420 [XNO81441.1]
GH2 (2): ACLVWL_02210 (UidA) [XNO82912.1]; ACLVWL_18050 [XNO82279.1]
GH3 (2): ACLVWL_15580 [XNO81848.1]; ACLVWL_11495 [XNO81072.1]
GH13 (9): ACLVWL_03600 (GlgX) [XNO84277.1]; ACLVWL_12680 [XNO81298.1]; ACLVWL_09930 [XNO80800.1]; ACLVWL_03620 [XNO83173.1]; ACLVWL_02020 [XNO82874.1]; ACLVWL_02560 [XNO82979.1]; ACLVWL_03625 (TreS) [XNO83174.1]; ACLVWL_13740 [XNO81500.1]; ACLVWL_03490 [XNO83151.1]
GH15 (2): ACLVWL_18775 [XNO82420.1]; ACLVWL_18500 [XNO82366.1]
GH23 (2): ACLVWL_03765 [XNO83197.1]; ACLVWL_03735 [XNO83192.1]
GH25 (1): ACLVWL_11620 [XNO81096.1]
GH32 (1): ACLVWL_14150 [XNO81576.1]
GH33 (1): ACLVWL_17750 [XNO82221.1]
GH38 (1): ACLVWL_04035 [XNO83248.1]
GH51 (1): ACLVWL_01565 [XNO82790.1]
GH63 (1): ACLVWL_16570 (GgH) [XNO82033.1]
GH65 (1): ACLVWL_15440 [XNO81821.1]
GH76 (1): ACLVWL_02930 [XNO83050.1]
GH77 (1): ACLVWL_16675 (MalQ) [XNO82053.1]
GH84 (1): ACLVWL_00060 [XNO82510.1]
GH105 (1): ACLVWL_00775 [XNO82645.1]
GH176 (1): ACLVWL_02895 [XNO83043.1]
GH184 (1): ACLVWL_12230 [XNO81215.1]
GHnc (1): ACLVWL_06075 [XNO83632.1]
GHnc+CBM50 (1): ACLVWL_05450 [XNO83515.1]
GT1 (4): ACLVWL_13865 [XNO81522.1]; ACLVWL_04110 [XNO83261.1]; ACLVWL_18955 [XNO82451.1]; ACLVWL_07750 [XNO83939.1]
GT2 (7): ACLVWL_09175 [XNO84195.1]; ACLVWL_11655 [XNO81103.1]; ACLVWL_06200 [XNO83655.1]; ACLVWL_16145 [XNO81955.1]; ACLVWL_00075 [XNO82513.1]; ACLVWL_03160 [XNO83092.1]; ACLVWL_11680 [XNO81108.1]
GT2+GT2 (1): ACLVWL_11285 [XNO81035.1]
GT4 (9): ACLVWL_05465 [XNO83518.1]; ACLVWL_03430 [XNO83140.1]; ACLVWL_12625 (MshA) [XNO81287.1]; ACLVWL_06765 [XNO84309.1]; ACLVWL_09560 [XNO80731.1]; ACLVWL_12795 [XNO81320.1]; ACLVWL_08950 (GlgA) [XNO84153.1]; ACLVWL_12780 (fragment) [XNO81317.1]; ACLVWL_12810 [XNO81323.1]
GT9 (2): ACLVWL_03450 [XNO83143.1]; ACLVWL_03420 [XNO83138.1]
GT20 (1): ACLVWL_03675 [XNO84278.1]
GT26 (1): ACLVWL_12815 [XNO81324.1]
GT26+GT2+GT2 (1): ACLVWL_06245 [XNO83664.1]
GT28 (1): ACLVWL_07920 (MurG) [XNO83968.1]
GT35 (1): ACLVWL_03615 (GlgP) [XNO83172.1]
GT39 (1): ACLVWL_06040 [XNO83625.1]
GT51 (3): ACLVWL_14800 [XNO81697.1]; ACLVWL_13030 [XNO81367.1]; ACLVWL_03780 [XNO83200.1]
GT119 (2): ACLVWL_00575 [XNO82607.1]; ACLVWL_07915 (FtsW) [XNO83967.1]
GTnc (6): ACLVWL_03465 [XNO83146.1]; ACLVWL_05995 [XNO83616.1]; ACLVWL_03425 [XNO83139.1]; ACLVWL_00545 [XNO82602.1]; ACLVWL_06205 (fragment) [XNO83656.1]; ACLVWL_10760 [XNO80939.1]
CE4 (1): ACLVWL_12965 [XNO81354.1]
CE4+GT2 (1): ACLVWL_18430 [XNO82352.1]
CE9 (1): ACLVWL_11200 [XNO81018.1]
CE14 (1): ACLVWL_05890 (McA) [XNO83596.1]
CBM48+GH13 (4): ACLVWL_12710 (GlgX) [XNO81304.1]; ACLVWL_12685 (GlgX) [XNO81299.1]; ACLVWL_03630 (GlgB) [XNO83175.1]; ACLVWL_12675 (TreZ) [XNO81297.1]
CBM50 (3): ACLVWL_18570 [XNO82380.1]; ACLVWL_11750 [XNO81122.1]; ACLVWL_13765 [XNO81503.1]
CBM50+CBM50+GH23 (1): ACLVWL_07840 [XNO83956.1]